L-arabinan degradation in Glycomyces sambucus

Class: Glycan metabolism. Proteins placed by automatic annotation (unreviewed entries).

Other members. Genes: SAMN05216298_3361 (A0A1G9J1K8)
